5-phospho-alpha-D-ribose 1-diphosphate biosynthesis in Hydrogenophaga crocea

Class: Metabolic intermediate biosynthesis. Proteins placed by automatic annotation (unreviewed entries).

Sub-pathway: 5-phospho-alpha-D-ribose 1-diphosphate from D-ribose 5-phosphate (route I)
Step 1 of 1: ribose-phosphate diphosphokinase (EC 2.7.6.1). Genes: prs (G9Q37_11390, A0A6G8IHN2)
  D-ribose 5-phosphate + ATP = 5-phospho-alpha-D-ribose 1-diphosphate + AMP + H(+) [RHEA:15609]
